Protein biosynthesis > translation initiation > Pre-Initiation Complex (PIC) module > eIF2 Met-tRNA binding factor activity > eIF2 Met-tRNA binding factor complex
Elaeis guineensis, MapMan bin assignment (PLAZA 5.0)

Identifier: 17.4.1.2.1
Parent bin: Protein biosynthesis > translation initiation > Pre-Initiation Complex (PIC) module > eIF2 Met-tRNA binding factor activity
Child terms with annotated genes: Protein biosynthesis > translation initiation > Pre-Initiation Complex (PIC) module > eIF2 Met-tRNA binding factor activity > eIF2 Met-tRNA binding factor complex > component eIF2-alpha (3); Protein biosynthesis > translation initiation > Pre-Initiation Complex (PIC) module > eIF2 Met-tRNA binding factor activity > eIF2 Met-tRNA binding factor complex > component eIF2-beta (3); Protein biosynthesis > translation initiation > Pre-Initiation Complex (PIC) module > eIF2 Met-tRNA binding factor activity > eIF2 Met-tRNA binding factor complex > component eIF2-gamma (2)

Protein biosynthesis > translation initiation > Pre-Initiation Complex (PIC) module > eIF2 Met-tRNA binding factor activity > eIF2 Met-tRNA binding factor complex > component eIF2-alpha (3):
- p5.00_sc00001_p0429
- p5.00_sc00116_p0078
- p5.00_sc00166_p0001

Protein biosynthesis > translation initiation > Pre-Initiation Complex (PIC) module > eIF2 Met-tRNA binding factor activity > eIF2 Met-tRNA binding factor complex > component eIF2-beta (3):
- p5.00_sc00003_p0330
- p5.00_sc00007_p0117
- p5.00_sc00033_p0129

Protein biosynthesis > translation initiation > Pre-Initiation Complex (PIC) module > eIF2 Met-tRNA binding factor activity > eIF2 Met-tRNA binding factor complex > component eIF2-gamma (2):
p5.00_sc00006_p0150, p5.00_sc00034_p0116
